Organism: Larkinella arboricola. Proteins placed by automatic annotation (unreviewed entries).

Member: beta-ketoacyl-[acyl-carrier-protein] synthase III (EC 2.3.1.180). Genes: fabH (LX87_04157, A0A327WSG0), fabH (LX87_02905, A0A327X524)
  malonyl-[ACP] + acetyl-CoA + H(+) = 3-oxobutanoyl-[ACP] + CO2 + CoA [RHEA:12080]
Member: 3-oxoacyl-[acyl-carrier-protein] reductase (EC 1.1.1.100). Genes: LX87_01755 (A0A327X143)
  a (3R)-hydroxyacyl-[ACP] + NADP(+) = a 3-oxoacyl-[ACP] + NADPH + H(+) [RHEA:17397]
Member: beta-ketoacyl-[acyl-carrier-protein] synthase I (EC 2.3.1.41); beta-ketoacyl-[acyl-carrier-protein] synthase II (EC 2.3.1.179). Genes: LX87_03238 (A0A327WRY5), LX87_02331 (A0A327WVT8), LX87_02435 (A0A327WWK7)
  a fatty acyl-[ACP] + malonyl-[ACP] + H(+) = a 3-oxoacyl-[ACP] + holo-[ACP] + CO2 [RHEA:22836]
  (9Z)-hexadecenoyl-[ACP] + malonyl-[ACP] + H(+) = 3-oxo-(11Z)-octadecenoyl-[ACP] + holo-[ACP] + CO2 [RHEA:55040]
Other members. Genes: acpP (LX87_02434, A0A327WW50), LX87_02908 (A0A327WXV7), acpP (LX87_00254, A0A327X640)

Pathway: fatty acid biosynthesis (lipid metabolism) in Larkinella arboricola.
